PlantSEED subsystem: Fatty acid biosynthesis (mitochondrial)

Organism: Eucalyptus grandis. PlantSEED functional roles with their genes and reactions; genes were assigned by protein similarity to curated Arabidopsis enzymes.

Malonyl CoA-acyl carrier protein transacylase (EC 2.3.1.39)
  genes: Eucgr.J01859.1
  H+ + Malonyl-CoA + ACP <=> CoA + Malonyl-acyl-carrierprotein-
3-oxoacyl-[acyl-carrier-protein] synthase, KASII (EC 2.3.1.179)
  genes: Eucgr.C03291.1, Eucgr.C00778.1
  2 H+ + Malonyl-CoA + Palmitoyl-ACP <=> CoA + CO2 + 3-Oxostearoyl-[acp]

Class: Fatty acids

MetaCyc pathways covered: fatty acid biosynthesis (plant mitochondria)